Pathway: DNA replication - Mycobacterium ulcerans
KEGG pathway mul03030
Organism: Mycobacterium ulcerans (Prokaryotes > Bacteria > Actinomycetota > Mycobacterium)
Projected from a reference pathway through KEGG orthologs, so not all of it need apply to this organism.
Class: Genetic Information Processing > Replication and repair

A complex network of interacting proteins and enzymes is required for DNA replication. Generally, DNA replication follows a multistep enzymatic pathway. At the DNA replication fork, a DNA helicase (DnaB or MCM complex) precedes the DNA synthetic machinery and unwinds the duplex parental DNA in cooperation with the SSB or RPA. On the leading strand, replication occurs continuously in a 5 to 3 direction, whereas on the lagging strand, DNA replication occurs discontinuously by synthesis and joining of short Okazaki fragments. In prokaryotes, the leading strand replication apparatus consists of a DNA polymerase (pol III core), a sliding clamp (beta), and a clamp loader (gamma delta complex). The DNA primase (DnaG) is needed to form RNA primers. Normally, during replication of the lagging-strand DNA template, an RNA primer is removed either by an RNase H or by the 5 to 3 exonuclease activity of DNA pol I, and the DNA ligase joins the Okazaki fragments. In eukaryotes, three DNA polymerases (alpha, delta, and epsilon) have been identified. DNA primase forms a permanent complex with DNA polymerase alpha. PCNA and RFC function as a clamp and a clamp loader. FEN 1 and RNase H1 remove the RNA from the Okazaki fragments and DNA ligase I joins the DNA.

Genes:
dnaQ (MUL_4303): DNA polymerase III (epsilon subunit) DnaQ [K02342; EC 2.7.7.7]
MUL_1148: DNA polymerase [K02342; EC 2.7.7.7]
dnaE1 (MUL_1545): DNA polymerase III, alpha subunit, DnaE1 [K02337; EC 2.7.7.7]
dnaZX (MUL_4315): DNA polymerase III (subunit gamma/tau) DnaZX [K02343; EC 2.7.7.7]
MUL_4220: conserved protein [K02341; EC 2.7.7.7]
holA (MUL_3677): DNA polymerase III, delta subunit HolA [K02340; EC 2.7.7.7]
dnaN (MUL_0002): DNA polymerase III (beta chain) DnaN [K02338; EC 2.7.7.7]
dnaB (MUL_0075): replicative DNA helicase DnaB [K02314; EC 5.6.2.3]
dnaG (MUL_1459): DNA primase DnaG [K02316; EC 2.7.7.101]
MUL_3758: single-stranded DNA-binding protein [K03111]
ssb (MUL_0072): single-strand binding protein Ssb [K03111]
MUL_1324: conserved hypothetical protein [K22316; EC 3.1.26.4, 3.1.3.73]
rnhB (MUL_2054): ribonuclease HII protein RnhB [K03470; EC 3.1.26.4]
polA (MUL_1611): DNA polymerase I PolA [K02335; EC 2.7.7.7]
ligA (MUL_1933): DNA ligase [NAD dependent] LigA [K01972; EC 6.5.1.2]
